1,4-dihydroxy-2-naphthoate biosynthesis in Nocardioides silvaticus

Class: Quinol/quinone metabolism. Proteins placed by automatic annotation (unreviewed entries).

Sub-pathway: 1,4-dihydroxy-2-naphthoate from chorismate
Step 2 of 7: 2-succinyl-5-enolpyruvyl-6-hydroxy-3-cyclohexene-1-carboxylic-acid synthase (EC 2.2.1.9). Genes: menD (DJ010_15565, A0A316TCB1)
  isochorismate + 2-oxoglutarate + H(+) = 5-enolpyruvoyl-6-hydroxy-2-succinyl-cyclohex-3-ene-1-carboxylate + CO2 [RHEA:25593]
Step 4 of 7: o-succinylbenzoate synthase (EC 4.2.1.113). Genes: menC (DJ010_15560, A0A316TQN6)
  (1R,6R)-6-hydroxy-2-succinyl-cyclohexa-2,4-diene-1-carboxylate = 2-succinylbenzoate + H2O [RHEA:10196]
Step 6 of 7: 1,4-dihydroxy-2-naphthoyl-CoA synthase (EC 4.1.3.36). Genes: menB (DJ010_09020, A0A316THH4)
  2-succinylbenzoyl-CoA + H(+) = 1,4-dihydroxy-2-naphthoyl-CoA + H2O [RHEA:26562]
